L-methionine biosynthesis via de novo pathway in Candida viswanathii

Class: Amino-acid biosynthesis. Proteins placed by automatic annotation (unreviewed entries).

Sub-pathway: L-homoserine from L-aspartate
Step 2 of 3: aspartate-semialdehyde dehydrogenase (EC 1.2.1.11). Genes: HOM2_1 (Cantr_03849, A0A367XLQ3), HOM2_0 (Cantr_03234, A0A367YP56)
  L-aspartate 4-semialdehyde + phosphate + NADP(+) = 4-phospho-L-aspartate + NADPH + H(+) [RHEA:24284]
Step 3 of 3: homoserine dehydrogenase (EC 1.1.1.3). Genes: HOM6_0 (Cantr_05228, A0A367XSF1), HOM6_1 (Cantr_08424, A0A367Y3P0)
  L-homoserine + NADP(+) = L-aspartate 4-semialdehyde + NADPH + H(+) [RHEA:15761]

Not placed at a step:
Other members. Genes: MET6 (Cantr_08939, A0A367Y9P3)
